# A6KQA3
Organism: Rattus norvegicus (translated from human by orthology)
Evidence: text mining, prediction, high-throughput screens or automatic expansion of pathway diagrams; not curated as such by hand
Identifier: A6KQA3

Text-mined or predicted regulation:
1. Transcription factors without a cited paper, each regulates transcription of A6KQA3: A0A8I5ZMQ8, Foxa1, Gata3, Prdm14 [PAZAR, DoRothEA confidence D]